Organism: Malurus cyaneus samueli. Proteins placed by automatic annotation (unreviewed entries).

Member: alkylglycerone-phosphate synthase (EC 2.5.1.26). Genes: ENSMCSG00000006530.1 (A0A8C5TMK2)
  a long chain fatty alcohol + a 1-acylglycerone 3-phosphate = a 1-O-alkylglycerone 3-phosphate + a long-chain fatty acid + H(+) [RHEA:36171]
Member: alkylglycerone-phosphate synthase (EC 2.5.1.26). Genes: ENSMCSG00000006530.1 (A0A8C5TNU3)
  a long chain fatty alcohol + a 1-acylglycerone 3-phosphate = a 1-O-alkylglycerone 3-phosphate + a long-chain fatty acid + H(+) [RHEA:36171]
  1-hexadecanoylglycerone 3-phosphate + hexadecan-1-ol = 1-O-hexadecylglycerone 3-phosphate + hexadecanoate + H(+) [RHEA:40659]
  1-hexadecanoylglycerone 3-phosphate + a long-chain fatty acid = a 1-acylglycerone 3-phosphate + hexadecanoate [RHEA:40727]
Member: alkylglycerone-phosphate synthase (EC 2.5.1.26). Genes: ENSMCSG00000006530.1 (A0A8C5X4E1)
  a long chain fatty alcohol + a 1-acylglycerone 3-phosphate = a 1-O-alkylglycerone 3-phosphate + a long-chain fatty acid + H(+) [RHEA:36171]
  1-hexadecanoylglycerone 3-phosphate + a long-chain fatty acid = a 1-acylglycerone 3-phosphate + hexadecanoate [RHEA:40727]
  1-hexadecanoylglycerone 3-phosphate + hexadecan-1-ol = 1-O-hexadecylglycerone 3-phosphate + hexadecanoate + H(+) [RHEA:40659]

Pathway: ether lipid biosynthesis (glycerolipid metabolism) in Malurus cyaneus samueli.
